Phytoene biosynthesis in Cellulomonas composti

Class: Carotenoid biosynthesis. Proteins placed by automatic annotation (unreviewed entries).

Other members. Genes: CCO02nite_03760 (A0A511J6V9)
